Tetrahydrofolylpolyglutamate biosynthesis in Darwinula stevensoni

Class: Cofactor biosynthesis. Proteins placed by automatic annotation (unreviewed entries).

Member: tetrahydrofolate synthase (EC 6.3.2.17). Genes: DSTB1V02_LOCUS5328 (A0A7R8X7H7)
  (6S)-5,6,7,8-tetrahydrofolyl-(gamma-L-Glu)(n) + L-glutamate + ATP = (6S)-5,6,7,8-tetrahydrofolyl-(gamma-L-Glu)(n+1) + ADP + phosphate + H(+) [RHEA:10580]
